# Nutrient uptake > metal homeostasis > iron > long-distance iron transport > ferric cation chelator protein (FPN)

Organism: Tripterygium wilfordii
Source: MapMan bin assignment (PLAZA 5.0)

Genes assigned to this bin (2):
- TWI74G0689
- TWI53G0484

Identifier: 25.4.2.5.2
Parent bin: Nutrient uptake > metal homeostasis > iron > long-distance iron transport
